MapMan bin: RNA biosynthesis > RNA polymerase II-dependent transcription > transcription co-activation > TFIId complex
Species: Lupinus albus
Database: MapMan bin assignment (PLAZA 5.0)
Identifier: 15.3.4.2
Parent bin: RNA biosynthesis > RNA polymerase II-dependent transcription > transcription co-activation
Child terms with annotated genes: RNA biosynthesis > RNA polymerase II-dependent transcription > transcription co-activation > TFIId complex > TATA-box-binding component (2); RNA biosynthesis > RNA polymerase II-dependent transcription > transcription co-activation > TFIId complex > component TAF15 (2); RNA biosynthesis > RNA polymerase II-dependent transcription > transcription co-activation > TFIId complex > component HAF/TAF1 (2); RNA biosynthesis > RNA polymerase II-dependent transcription > transcription co-activation > TFIId complex > component TAF2 (1); RNA biosynthesis > RNA polymerase II-dependent transcription > transcription co-activation > TFIId complex > component TAF4 (2); RNA biosynthesis > RNA polymerase II-dependent transcription > transcription co-activation > TFIId complex > component TAF7 (1); RNA biosynthesis > RNA polymerase II-dependent transcription > transcription co-activation > TFIId complex > component TAF8 (4); RNA biosynthesis > RNA polymerase II-dependent transcription > transcription co-activation > TFIId complex > component TAF11 (1); RNA biosynthesis > RNA polymerase II-dependent transcription > transcription co-activation > TFIId complex > component SPT3/TAF13 (1); RNA biosynthesis > RNA polymerase II-dependent transcription > transcription co-activation > TFIId complex > component TAF14 (2)

RNA biosynthesis > RNA polymerase II-dependent transcription > transcription co-activation > TFIId complex > TATA-box-binding component (2):
- Lalb_Chr07g0190661
- Lalb_Chr12g0207601

RNA biosynthesis > RNA polymerase II-dependent transcription > transcription co-activation > TFIId complex > component TAF15 (2):
Lalb_Chr04g0258911, Lalb_Chr10g0095091

RNA biosynthesis > RNA polymerase II-dependent transcription > transcription co-activation > TFIId complex > component HAF/TAF1 (2):
- Lalb_Chr05g0215381
- Lalb_Chr09g0325221

RNA biosynthesis > RNA polymerase II-dependent transcription > transcription co-activation > TFIId complex > component TAF2 (1):
Lalb_Chr12g0197541

RNA biosynthesis > RNA polymerase II-dependent transcription > transcription co-activation > TFIId complex > component TAF4 (2):
Lalb_Chr14g0368301 Lalb_Chr24g0399411

RNA biosynthesis > RNA polymerase II-dependent transcription > transcription co-activation > TFIId complex > component TAF7 (1):
Lalb_Chr08g0230321

RNA biosynthesis > RNA polymerase II-dependent transcription > transcription co-activation > TFIId complex > component TAF8 (4):
Lalb_Chr14g0364891 Lalb_Chr04g0258411 Lalb_Chr08g0245291 Lalb_Chr10g0092821

RNA biosynthesis > RNA polymerase II-dependent transcription > transcription co-activation > TFIId complex > component TAF11 (1):
- Lalb_Chr06g0163081

RNA biosynthesis > RNA polymerase II-dependent transcription > transcription co-activation > TFIId complex > component SPT3/TAF13 (1):
Lalb_Chr11g0063261

RNA biosynthesis > RNA polymerase II-dependent transcription > transcription co-activation > TFIId complex > component TAF14 (2):
Lalb_Chr09g0321771 Lalb_Chr01g0002071
